# Protein biosynthesis > mRNA quality control > NMD Nonsense-Mediated Decay > effector protein (SMG7)

Organism: Carica papaya
Source: MapMan bin assignment (PLAZA 5.0)

Genes assigned to this bin (1):
- Cpa.g.sc157.60

Identifier: 17.3.2.6
Parent bin: Protein biosynthesis > mRNA quality control > NMD Nonsense-Mediated Decay
